Response to submergence

Organism: Triticum timopheevii subsp. timopheevii
Source: Plant Reactome R-TTI-9030860; GO: response to water (GO:0009415)

Inferred computationally, by protein orthology, from the curated rice pathway; names of forms and residue numbers follow that pathway's proteins.

Parent pathway: Responses to stimuli: abiotic stimuli and stresses
Child pathways:
- Underwater shoot and internode elongation

Members (sub-pathways included) (4): Tritim_EIv0.3_0945070, Tritim_EIv0.3_0955710, Tritim_EIv0.3_1421240, Tritim_EIv0.3_1559910